Organism: Zea mays
Source: MapMan bin assignment (PLAZA 5.0)

Permease component TGD1 (1):
LOC100275524

Substrate binding component TGD2 (2):
- LOC100284791 (ABC-type transport system involved in resistance to organic solvents, periplasmic component)
- LOC100285575 (ABC-type transport system involved in resistance to organic solvents, periplasmic component)

ATPase component TGD3 (1):
LOC100280328

MapMan bin: Lipid metabolism > lipid trafficking > endoplasmic reticulum-plastid lipid transfer > TGD lipid importer complex
Identifier: 5.8.2.2
Parent bin: Lipid metabolism > lipid trafficking > endoplasmic reticulum-plastid lipid transfer
Child terms with annotated genes: Lipid metabolism > lipid trafficking > endoplasmic reticulum-plastid lipid transfer > TGD lipid importer complex > permease component TGD1 (1); Lipid metabolism > lipid trafficking > endoplasmic reticulum-plastid lipid transfer > TGD lipid importer complex > substrate binding component TGD2 (2); Lipid metabolism > lipid trafficking > endoplasmic reticulum-plastid lipid transfer > TGD lipid importer complex > ATPase component TGD3 (1)
